AGORA2 Bacillus licheniformis ERR2230107: Fatty acid oxidation
Organism: Bacillus licheniformis ERR2230107
8 reactions and 5 genes.

reaction | equation | compartment | EC | gene rule | PMID
acetyl-CoA C-acyltransferase (butanoyl-CoA) (r) | Acetyl-CoA + Butanoyl-CoA <=> 3-Oxohexanoyl-CoA + CoA | cytosol | 2.3.1.16 | ERR2230107.contigs.RAST.CDS.3620 or ERR2230107.contigs.RAST.CDS.1485 or ERR2230107.contigs.RAST.CDS.1485 | -
acetyl-CoA C-acyltransferase (hexanoyl-CoA) (r) | Acetyl-CoA + Hexanoyl-CoA (n-C6:0CoA) <=> 3-Oxooctanoyl-CoA + CoA | cytosol | 2.3.1.16 | ERR2230107.contigs.RAST.CDS.3620 or ERR2230107.contigs.RAST.CDS.1485 | -
acetyl-CoA C-acyltransferase (octanoyl-CoA) (r) | Acetyl-CoA + Octanoyl-CoA (n-C8:0CoA) <=> 3-Oxodecanoyl-CoA + CoA | cytosol | 2.3.1.16 | ERR2230107.contigs.RAST.CDS.3620 or ERR2230107.contigs.RAST.CDS.1485 | -
acetyl-CoA C-acyltransferase (decanoyl-CoA) (r) | Acetyl-CoA + Decanoyl-CoA (n-C10:0CoA) <=> 3-Oxododecanoyl-CoA + CoA | cytosol | 2.3.1.16 | ERR2230107.contigs.RAST.CDS.3620 or ERR2230107.contigs.RAST.CDS.1485 | -
acetyl-CoA C-acyltransferase (dodecanoyl-CoA) (r) | Acetyl-CoA + Dodecanoyl-CoA (n-C12:0CoA) <=> 3-Oxotetradecanoyl-CoA + CoA | cytosol | 2.3.1.16 | ERR2230107.contigs.RAST.CDS.3620 or ERR2230107.contigs.RAST.CDS.1485 | -
acetyl-CoA C-acyltransferase (tetradecanoyl-CoA) (r) | Acetyl-CoA + Tetradecanoyl-CoA (n-C14:0CoA) <=> 3-oxopalmitoyl-CoA(4-) + CoA | cytosol | 2.3.1.16 | ERR2230107.contigs.RAST.CDS.3620 or ERR2230107.contigs.RAST.CDS.1485 | -
Acetyl Coenzyme A Acp Transacylase | acyl carrier protein + Acetyl-CoA <=> Acetyl-ACP + CoA | cytosol | 2.3.1.38 | ERR2230107.contigs.RAST.CDS.4026 and ERR2230107.contigs.RAST.CDS.4027 | -
Malonyl Coenzyme A-Acp Transacylase | acyl carrier protein + Malonyl-CoA <=> CoA + Malonyl-[acyl-carrier protein] | cytosol | 2.3.1.85 | ERR2230107.contigs.RAST.CDS.4533 | -